Organism: Ananas comosus
Source: MapMan bin assignment (PLAZA 5.0)

TRAPP-I complex (8):
Aco009535, LOC109723638, Aco027899, Aco022290, Aco023562, Aco000341, Aco008355, Aco030176

MapMan bin: Vesicle trafficking > ER export trafficking > vesicle tethering
Identifier: 22.1.3
Parent bin: Vesicle trafficking > ER export trafficking
Child terms with annotated genes: Vesicle trafficking > ER export trafficking > vesicle tethering > TRAPP-I tethering complex (8)
